# Riboflavin metabolism - Intrasporangium calvum
KEGG pathway ica00740
Organism: Intrasporangium calvum (Prokaryotes > Bacteria > Actinomycetota > Intrasporangium)
Projected from a reference pathway through KEGG orthologs, so not all of it need apply to this organism.
Only part of this genome's gene assignments is listed here.
Class: Metabolism > Metabolism of cofactors and vitamins

[Riboflavin biosynthesis, plants and bacteria, GTP => riboflavin/FMN/FAD (module M00125, partly present)]
Step 1: GTP => 2,5-Diamino-6-(5-phospho-D-ribosylamino)pyrimidin-4(3H)-one. GTP + 4 H2O <=> Formate + 2,5-Diamino-6-(5-phospho-D-ribosylamino)pyrimidin-4(3H)-one + 2 Orthophosphate (R00425, EC 3.5.4.25). Catalysed by GTP cyclohydrolase II: Intca_1032; 3,4-dihydroxy 2-butanone 4-phosphate synthase / GTP cyclohydrolase II: GTP cyclohydrolase II (Intca_1623).
Step 2: 2,5-Diamino-6-(5-phospho-D-ribosylamino)pyrimidin-4(3H)-one => 5-Amino-6-(5'-phosphoribosylamino)uracil. 2,5-Diamino-6-(5-phospho-D-ribosylamino)pyrimidin-4(3H)-one + H2O <=> 5-Amino-6-(5'-phosphoribosylamino)uracil + Ammonia (R03459, EC 3.5.4.26). Catalysed by diaminohydroxyphosphoribosylaminopyrimidine deaminase / 5-amino-6-(5-phosphoribosylamino)uracil reductase: diaminohydroxyphosphoribosylam (Intca_1621).
Step 3: 5-Amino-6-(5'-phosphoribosylamino)uracil => 5-Amino-6-(5'-phospho-D-ribitylamino)uracil. 5-Amino-6-(5'-phospho-D-ribitylamino)uracil + NADP+ <=> 5-Amino-6-(5'-phosphoribosylamino)uracil + NADPH + H+ (R03458, EC 1.1.1.193). Catalysed by diaminohydroxyphosphoribosylaminopyrimidine deaminase / 5-amino-6-(5-phosphoribosylamino)uracil reductase: diaminohydroxyphosphoribosylam.
Step 4: 5-Amino-6-(5'-phospho-D-ribitylamino)uracil => 5-Amino-6-(1-D-ribitylamino)uracil. Reaction R07280.
Step 5: New starting compound: D-Ribulose 5-phosphate => L-3,4-Dihydroxybutan-2-one 4-phosphate. D-Ribulose 5-phosphate <=> L-3,4-Dihydroxybutan-2-one 4-phosphate + Formate (R07281, EC 4.1.99.12). Catalysed by 3,4-dihydroxy 2-butanone 4-phosphate synthase / GTP cyclohydrolase II: GTP cyclohydrolase II.
Step 6: 5-Amino-6-(1-D-ribitylamino)uracil + L-3,4-Dihydroxybutan-2-one 4-phosphate => 6,7-Dimethyl-8-(D-ribityl)lumazine. 5-Amino-6-(1-D-ribitylamino)uracil + L-3,4-Dihydroxybutan-2-one 4-phosphate <=> 6,7-Dimethyl-8-(D-ribityl)lumazine + 2 H2O + Orthophosphate (R04457, EC 2.5.1.78). Catalysed by 6,7-dimethyl-8-ribityllumazine synthase: Intca_1624.
Step 7: 6,7-Dimethyl-8-(D-ribityl)lumazine => Riboflavin. 2 6,7-Dimethyl-8-(D-ribityl)lumazine <=> Riboflavin + 5-Amino-6-(1-D-ribitylamino)uracil (R00066, EC 2.5.1.9). Catalysed by riboflavin synthase: Intca_1622.
Step 8: Riboflavin => FMN. ATP + Riboflavin <=> ADP + FMN (R00549, EC 2.7.1.26). Catalysed by riboflavin kinase / FMN adenylyltransferase: riboflavin (Intca_2222).
Step 9: FMN => FAD. ATP + FMN <=> Diphosphate + FAD (R00161, EC 2.7.7.2). Catalysed by riboflavin kinase / FMN adenylyltransferase: riboflavin.

[Further reactions]
- FMN => Riboflavin. FMN + H2O <=> Riboflavin + Orthophosphate (R00548, EC 3.1.3.2). Catalysed by tartrate-resistant acid phosphatase type 5: Intca_2881.
- FMN => Reduced FMN. Reduced FMN + NADP+ <=> FMN + NADPH + H+ (R05706, EC 1.5.1.38). Catalysed by FMN reductase: Intca_1809.
